L-proline biosynthesis in Acidithiobacillus caldus ATCC 51756

Class: Amino-acid biosynthesis. Proteins placed by automatic annotation (unreviewed entries).

Sub-pathway: L-glutamate 5-semialdehyde from L-glutamate
Step 1 of 2: glutamate 5-kinase (EC 2.7.2.11). Genes: proB (Acaty_m0111, A0A059ZV82), proB (Acaty_c1465, A0A059ZZ99), proB (Acaty_c2548, A0A060A2R5)
  L-glutamate + ATP = L-glutamyl 5-phosphate + ADP [RHEA:14877]
Step 2 of 2: glutamate-5-semialdehyde dehydrogenase (EC 1.2.1.41). Genes: proA (Acaty_c0444, A0A059ZMV1)
  L-glutamate 5-semialdehyde + phosphate + NADP(+) = L-glutamyl 5-phosphate + NADPH + H(+) [RHEA:19541]

Sub-pathway: L-proline from L-glutamate 5-semialdehyde
Step 1 of 1: pyrroline-5-carboxylate reductase (EC 1.5.1.2). Genes: proC (Acaty_c2453, A0A060A2H7)
  L-proline + NAD(+) = (S)-1-pyrroline-5-carboxylate + NADH + 2 H(+) [RHEA:14105]
  L-proline + NADP(+) = (S)-1-pyrroline-5-carboxylate + NADPH + 2 H(+) [RHEA:14109]
